Phenylalanine metabolism in unclassified Lachnospiraceae (metagenomic species pangenome msp_0563)
Subsystem of Gut microbiome atlas model msp_0563, a genome-scale metabolic model of unclassified Lachnospiraceae (metagenomic species pangenome msp_0563). It holds 6 reactions.
The model file names no subsystems; reactions are grouped by the subsystem or pathway that their identifiers have in BiGG, VMH, KEGG or MetaCyc, so a group may be only a fragment of its pathway.

reaction | equation | compartment | EC | gene rule | PMID
rxn00171: acetaldehyde:NAD+ oxidoreductase (CoA-acetylating) | NAD + CoA + Acetaldehyde -> NADH + Acetyl-CoA + H+ | cytosol | 1.2.1.10 | - | -
rxn00493: L-Phenylalanine:2-oxoglutarate aminotransferase | 2-Oxoglutarate + L-Phenylalanine <-> L-Glutamate + Phenylpyruvate | cytosol | 2.6.1.1, 2.6.1.1, 2.6.1.9, 2.6.1.5, 2.6.1.57, 2.6.1.58, 2.6.1.9 | - | -
rxn00598: Succinyl-CoA:acetyl-CoA C-acyltransferase | CoA + 3-Oxoadipyl-CoA -> Acetyl-CoA + Succinyl-CoA | cytosol | 2.3.1.16, 2.3.1.174 | - | -
rxn01037: N-Benzoylglycine amidohydrolase | H2O + Hippurate <-> Glycine + Benzoate | cytosol | 3.5.1.32 | - | -
rxn01426: S-Adenosyl-L-methionine:caffeoyl-CoA 3-O-methyltransferase | S-Adenosyl-L-methionine + Caffeoyl-CoA -> S-Adenosyl-homocysteine + H+ + Feruloyl-CoA | cytosol | 2.1.1.104 | - | -
rxn01843: 2-phenylacetamide amidohydrolase | H2O + H+ + 2-Phenylacetamide <-> NH3 + PACT | cytosol | 3.5.1.4 | - | -